Carbohydrate-active enzymes of one genome, by CAZy family (locus or protein name [GenBank protein]).
Glycoside Hydrolases (GH) in 157 proteins; GlycosylTransferases (GT) in 94 proteins; Polysaccharide Lyases (PL) in 2 proteins; Carbohydrate Esterases (CE) in 6 proteins; Carbohydrate-Binding Modules (CBM) in 28 proteins

GH2
  NXW51_19565 [UVQ02023.1]
  NXW51_12555 [UVQ00721.1]
  NXW51_12580 [UVQ00726.1]
  NXW51_08300 [UVQ04064.1]
  NXW51_11680 [UVQ00556.1]
  NXW51_20185 [UVQ02141.1]
  NXW51_05325 [UVQ03514.1]
  NXW51_04620 [UVQ03379.1]
  NXW51_08280 [UVQ04060.1]
  NXW51_07100 [UVQ03845.1]
  NXW51_12595 [UVQ00729.1]
  NXW51_05305 [UVQ03510.1]
  NXW51_05520 [UVQ03551.1]
  NXW51_04090 [UVQ03279.1]
GH2+CBM32
  NXW51_13420 [UVQ00875.1]
  NXW51_06605 [UVQ03753.1]
GH3
  NXW51_07845 [UVQ03978.1]
  NXW51_06320 [UVQ03700.1]
  NXW51_08320 [UVQ04068.1]
  NXW51_18675 [UVQ01856.1]
  NXW51_07885 [UVQ04579.1]
  NXW51_06325 [UVQ03701.1]
  NXW51_05575 (BglX) [UVQ03562.1]
  NXW51_18650 [UVQ01851.1]
  NXW51_05295 [UVQ03508.1]
  NXW51_02945 (BglX) [UVQ03067.1]
GH5
  NXW51_07880 [UVQ03985.1]
GH13
  NXW51_19385 [UVQ04647.1]
  NXW51_15100 [UVQ01186.1]
  NXW51_19820 [UVQ02069.1]
  NXW51_19645 (PulA) [UVQ02038.1]
GH16
  NXW51_19720 [UVQ02051.1]
  NXW51_11345 [UVQ00495.1]
  NXW51_02790 [UVQ03036.1]
  NXW51_06935 [UVQ03815.1]
  NXW51_02375 [UVQ02962.1]
  NXW51_02385 [UVQ02964.1]
GH18
  NXW51_21340 [UVQ02351.1]
  NXW51_10120 [UVQ04407.1]
GH20
  NXW51_08785 [UVQ04155.1]
  NXW51_22320 [UVQ02533.1]
  NXW51_12560 [UVQ00722.1]
  NXW51_19620 [UVQ02033.1]
  NXW51_05525 [UVQ03552.1]
  NXW51_12540 [UVQ00718.1]
  NXW51_07120 [UVQ03849.1]
  NXW51_14570 [UVQ01090.1]
  NXW51_02380 [UVQ02963.1]
  NXW51_19585 [UVQ02026.1]
  NXW51_19570 [UVQ02024.1]
  NXW51_12570 [UVQ00724.1]
GH23
  NXW51_21105 [UVQ02307.1]
  NXW51_19265 [UVQ01967.1]
GH23+CBM50
  NXW51_07490 [UVQ03912.1]
GH24
  NXW51_01595 [UVQ02829.1]
  NXW51_07175 [UVQ03859.1]
GH25
  NXW51_18795 [UVQ01879.1]
GH26
  NXW51_07910 [UVQ03990.1]
  NXW51_07875 [UVQ03984.1]
GH27
  NXW51_03050 [UVQ03085.1]
  NXW51_10900 [UVQ00408.1]
GH27+CBM35
  NXW51_05005 [UVQ03453.1]
GH29
  NXW51_20165 [UVQ02137.1]
  NXW51_04085 [UVQ03278.1]
  NXW51_08060 [UVQ04017.1]
  NXW51_20435 [UVQ02187.1]
  NXW51_22220 [UVQ02514.1]
  NXW51_07095 [UVQ03844.1]
  NXW51_19560 [UVQ02022.1]
  NXW51_12465 [UVQ04603.1]
  NXW51_08090 [UVQ04023.1]
GH31
  NXW51_10470 [UVQ04473.1]
  NXW51_06250 [UVQ03686.1]
  NXW51_09780 [UVQ04344.1]
GH31+CBM32
  NXW51_09290 [UVQ04253.1]
GH32
  NXW51_03710 [UVQ03206.1]
  NXW51_20030 [UVQ02110.1]
GH33
  NXW51_00530 [UVQ02638.1]
GH35
  NXW51_02395 [UVQ02965.1]
  NXW51_00965 [UVQ02720.1]
  NXW51_02560 [UVQ02997.1]
  NXW51_06610 [UVQ03754.1]
GH35+CBM32
  NXW51_00345 [UVQ02604.1]
GH36
  NXW51_05060 [UVQ03463.1]
  NXW51_06245 [UVQ03685.1]
  NXW51_08055 [UVQ04016.1]
GH38
  NXW51_05340 [UVQ03517.1]
GH43
  NXW51_05290 [UVQ03507.1]
  NXW51_02925 [UVQ03063.1]
  NXW51_05415 [UVQ03531.1]
  NXW51_22095 [UVQ02491.1]
  NXW51_05320 [UVQ03513.1]
  NXW51_09790 [UVQ04346.1]
  NXW51_05365 [UVQ03521.1]
GH43+CBM6
  NXW51_05410 [UVQ03530.1]
GH43+CBM91
  NXW51_06615 [UVQ03755.1]
GH51+GH120
  NXW51_18645 [UVQ01850.1]
GH57
  NXW51_08625 [UVQ04125.1]
GH63
  NXW51_12675 [UVQ00744.1]
GH65
  NXW51_19890 [UVQ02083.1]
GH73
  NXW51_15530 [UVQ01266.1]
GH73+CBM50+CBM50
  NXW51_10940 [UVQ00416.1]
GH76
  NXW51_05375 [UVQ03523.1]
  NXW51_20820 [UVQ02251.1]
  NXW51_05300 [UVQ03509.1]
GH78
  NXW51_05470 [UVQ03541.1]
  NXW51_06480 [UVQ03730.1]
GH84
  NXW51_00995 [UVQ02723.1]
GH88
  NXW51_05535 [UVQ03554.1]
GH89
  NXW51_06850 [UVQ03799.1]
GH92
  NXW51_12575 [UVQ00725.1]
  NXW51_00295 [UVQ02595.1]
  NXW51_07070 [UVQ03839.1]
  NXW51_07440 [UVQ03902.1]
  NXW51_07435 [UVQ03901.1]
  NXW51_20355 [UVQ02173.1]
  NXW51_05390 [UVQ03526.1]
  NXW51_07455 [UVQ03905.1]
GH95
  NXW51_06590 [UVQ03750.1]
  NXW51_03345 [UVQ03140.1]
  NXW51_08295 [UVQ04063.1]
GH97
  NXW51_20790 [UVQ02245.1]
  NXW51_10095 [UVQ04403.1]
  NXW51_00815 [UVQ02690.1]
  NXW51_09520 [UVQ04296.1]
GH109
  NXW51_08290 [UVQ04062.1]
  NXW51_08390 [UVQ04081.1]
GH110
  NXW51_03325 [UVQ03136.1]
  NXW51_08250 (GlaB) [UVQ04054.1]
GH115
  NXW51_06440 [UVQ03724.1]
GH123
  NXW51_02215 [UVQ02939.1]
GH125
  NXW51_12680 [UVQ00745.1]
  NXW51_05395 [UVQ03527.1]
GH127
  NXW51_05460 [UVQ03539.1]
  NXW51_02975 [UVQ03071.1]
  NXW51_03025 [UVQ03081.1]
GH130
  NXW51_07915 [UVQ03991.1]
  NXW51_10140 [UVQ04411.1]
GH133
  NXW51_08615 [UVQ04123.1]
GH142
  NXW51_20800 [UVQ02247.1]
GH144
  NXW51_05570 [UVQ03561.1]
  NXW51_02930 [UVQ03064.1]
GH154
  NXW51_05515 [UVQ03550.1]
GH159
  NXW51_21860 [UVQ02448.1]
GH171
  NXW51_05780 [UVQ03599.1]
  NXW51_05740 [UVQ03591.1]
GH172
  NXW51_03680 [UVQ03200.1]
  NXW51_02550 [UVQ02995.1]
GH181
  NXW51_18800 [UVQ01880.1]
GH182
  NXW51_03475 [UVQ03166.1]
GT1
  NXW51_19150 [UVQ01944.1]
GT2
  NXW51_03570 [UVQ03185.1]
  NXW51_11160 [UVQ00458.1]
  NXW51_11175 [UVQ00461.1]
  NXW51_10695 [UVQ04516.1]
  NXW51_13960 [UVQ00977.1]
  NXW51_13190 (fragment) [UVQ00832.1]
  NXW51_13085 [UVQ00812.1]
  NXW51_03955 [UVQ03253.1]
  NXW51_21540 [UVQ02388.1]
  NXW51_17115 [UVQ01557.1]
  NXW51_04795 [UVQ03412.1]
  NXW51_21500 (fragment) [UVQ02381.1]
  NXW51_07760 (fragment) [UVQ03963.1]
  NXW51_13920 [UVQ04617.1]
  NXW51_09490 [UVQ04291.1]
  NXW51_21525 [UVQ02385.1]
  NXW51_21490 [UVQ02379.1]
  NXW51_20530 [UVQ02204.1]
  NXW51_18935 [UVQ01906.1]
  NXW51_21505 (fragment) [UVQ02382.1]
  NXW51_00460 [UVQ02624.1]
  NXW51_18130 [UVQ01752.1]
  NXW51_04790 [UVQ03411.1]
  NXW51_13930 [UVQ00972.1]
  NXW51_05760 [UVQ03595.1]
  NXW51_01085 [UVQ02740.1]
  NXW51_17135 [UVQ01561.1]
  NXW51_05975 [UVQ04565.1]
  NXW51_13210 [UVQ00836.1]
  NXW51_00145 [UVQ02566.1]
  NXW51_17120 [UVQ01558.1]
  NXW51_10690 [UVQ04515.1]
  NXW51_13965 [UVQ00978.1]
GT3
  NXW51_17840 [UVQ01700.1]
GT4
  NXW51_18120 [UVQ01750.1]
  NXW51_18160 [UVQ01757.1]
  NXW51_00450 [UVQ02622.1]
  NXW51_03535 [UVQ03178.1]
  NXW51_01140 [UVQ02751.1]
  NXW51_03105 [UVQ03095.1]
  NXW51_13955 [UVQ00976.1]
  NXW51_20350 [UVQ02172.1]
  NXW51_13200 [UVQ00834.1]
  NXW51_00475 [UVQ02627.1]
  NXW51_13935 [UVQ00973.1]
  NXW51_18110 [UVQ01748.1]
  NXW51_13215 [UVQ00837.1]
  NXW51_08620 [UVQ04124.1]
  NXW51_07755 (fragment) [UVQ03962.1]
  NXW51_03985 [UVQ03259.1]
  NXW51_09125 [UVQ04222.1]
  NXW51_07805 [UVQ04578.1]
  NXW51_03565 [UVQ03184.1]
  NXW51_00440 [UVQ02620.1]
  NXW51_11185 [UVQ00463.1]
  NXW51_03545 [UVQ03180.1]
  NXW51_07770 [UVQ03965.1]
  NXW51_21530 (fragment) [UVQ02386.1]
  NXW51_17095 [UVQ01553.1]
  NXW51_09085 [UVQ04214.1]
  NXW51_11180 [UVQ00462.1]
  NXW51_21495 [UVQ02380.1]
  NXW51_00435 [UVQ02619.1]
GT5
  NXW51_08635 (fragment) [UVQ04127.1]
GT8
  NXW51_04780 [UVQ03409.1]
  NXW51_03110 [UVQ03096.1]
GT10
  NXW51_01090 [UVQ02741.1]
GT11
  NXW51_17125 [UVQ01559.1]
GT19
  NXW51_07515 (LpxB) [UVQ03917.1]
GT23
  NXW51_18105 [UVQ01747.1]
GT26
  NXW51_18165 [UVQ01758.1]
GT28
  NXW51_05155 (MurG) [UVQ03481.1]
GT30
  NXW51_02195 [UVQ02935.1]
GT32
  NXW51_21515 [UVQ02383.1]
GT35
  NXW51_17835 [UVQ01699.1]
GT51
  NXW51_15000 [UVQ01172.1]
  NXW51_13475 (MtgA) [UVQ00886.1]
  NXW51_06230 [UVQ03682.1]
  NXW51_10550 (PbpC) [UVQ04489.1]
GT74
  NXW51_13140 (fragment) [UVQ00822.1]
GT101
  NXW51_13940 [UVQ00974.1]
GT111
  NXW51_18150 [UVQ01756.1]
GT119
  NXW51_01365 (RodA) [UVQ02790.1]
  NXW51_05160 [UVQ03482.1]
GT122
  NXW51_21510 [UVQ04663.1]
  NXW51_10680 [UVQ04513.1]
GTnc
  NXW51_03990 [UVQ03260.1]
  NXW51_03540 [UVQ03179.1]
  NXW51_09105 [UVQ04218.1]
  NXW51_11370 [UVQ00499.1]
  NXW51_07705 (PseG) [UVQ03953.1]
  NXW51_13945 [UVQ00975.1]
  NXW51_09065 [UVQ04210.1]
PL8
  NXW51_11350 [UVQ00496.1]
PL33
  NXW51_05540 [UVQ03555.1]
CE4
  NXW51_04300 [UVQ03318.1]
CE9
  NXW51_17905 (NagA) [UVQ01708.1]
  NXW51_18880 (NagA) [UVQ01896.1]
CE11
  NXW51_08170 [UVQ04038.1]
CE20
  NXW51_20795 [UVQ02246.1]
  NXW51_12550 [UVQ00720.1]
CBM6
  NXW51_07870 [UVQ03983.1]
CBM20+CBM20+GH77
  NXW51_00020 [UVQ02541.1]
CBM32
  NXW51_22160 [UVQ02504.1]
  NXW51_07090 [UVQ03843.1]
  NXW51_18810 [UVQ01882.1]
CBM48+GH13
  NXW51_15095 [UVQ01185.1]
CBM50
  NXW51_16590 [UVQ01461.1]
  NXW51_00640 [UVQ02660.1]
CBM50+CBM50+CBM50
  NXW51_17325 [UVQ01599.1]
CBM62
  NXW51_04180 [UVQ03295.1]
CBM66+GH51
  NXW51_05465 [UVQ03540.1]
CBM93+GH33
  NXW51_02340 [UVQ02957.1]
  NXW51_12535 [UVQ00717.1]
CBM98+CBM48+GH13
  NXW51_19860 [UVQ02077.1]
CBMnc
  NXW51_05905 [UVQ03624.1]
  NXW51_18815 [UVQ01883.1]
  NXW51_19070 [UVQ04644.1]
  NXW51_13300 [UVQ00853.1]

Name of this entry: Bacteroides fragilis BFG-13.